Organism: Nicator chloris. Proteins placed by automatic annotation (unreviewed entries).

Other members. Genes: Mocs1_0 (NICCHL_R06426, A0A852IE87)

Pathway: molybdopterin biosynthesis (cofactor biosynthesis) in Nicator chloris.
